Galactose metabolism in Secundilactobacillus silagincola

Class: Carbohydrate metabolism. Proteins placed by automatic annotation (unreviewed entries).

Member: galactokinase (EC 2.7.1.6). Genes: galK (IWT5_00531, A0A1Z5H4P0)
  alpha-D-galactose + ATP = alpha-D-galactose 1-phosphate + ADP + H(+) [RHEA:13553]
Member: UDP-glucose--hexose-1-phosphate uridylyltransferase (EC 2.7.7.12). Genes: galT (IWT5_00533, A0A1Z5H4P5)
  alpha-D-galactose 1-phosphate + UDP-alpha-D-glucose = alpha-D-glucose 1-phosphate + UDP-alpha-D-galactose [RHEA:13989]
Member: UDP-glucose 4-epimerase (EC 5.1.3.2). Genes: galE (IWT5_00532, A0A1Z5H5L7)
  UDP-alpha-D-glucose = UDP-alpha-D-galactose [RHEA:22168]
